Cationic antimicrobial peptide (CAMP) resistance - Muribaculum intestinale
KEGG pathway pary01503
Organism: Muribaculum intestinale (Prokaryotes > Bacteria > Bacteroidota > Muribaculum)
Genes are placed on KEGG's reference pathway by orthology. The organism may not use every step.
Class: Human Diseases > Drug resistance: antimicrobial

[Interactions and regulation (reference wiring, genes placed by orthology)]
  A4V02_01760 [acrA]/A4V02_09755 [acrA] binds A4V02_01765 [acrB]/A4V02_09750 [acrB].
  The complex of A4V02_01760 [acrA]/A4V02_09755 [acrA] + A4V02_01765 [acrB]/A4V02_09750 [acrB] binds A4V02_04695 [tolC]/A4V02_08615 [tolC]/A4V02_10325 [tolC].
  A4V02_08440 [lpxA] activates KDO2-lipid A.

[Genes]
  A4V02_00720: N-acetylmuramoyl-L-alanine amidase [K01448; EC 3.5.1.28]
  A4V02_09885: deoxyribonuclease HsdR [K04771; EC 3.4.21.107]
  A4V02_01760: efflux transporter periplasmic adaptor subunit [K03585]
  A4V02_09755: efflux transporter periplasmic adaptor subunit [K03585]
  A4V02_01765: hydrophobe/amphiphile efflux-1 family RND transporter [K18138]
  A4V02_09750: hypothetical protein [K18138]
  A4V02_04695: hypothetical protein [K12340]
  A4V02_08615: hypothetical protein [K12340]
  A4V02_10325: alkaline protease [K12340]
  A4V02_08440: acyl-[acyl-carrier-protein]--UDP-N-acetylglucosamine O-acyltransferase [K00677; EC 2.3.1.129]
